# transient infantile liver failure

Organism: Mus musculus
Source: Rat Genome Database disease ontology annotations
Evidence codes: ISO sequence orthology

A liver disease that is characterized by elevated liver enzymes, jaundice, vomiting, coagulopathy, and hyperbilirubinemia, and the presence of increased serum lactate and that has material basis in homozygous or compound heterozygous mutation in the TRMU gene, which is involved in mitochondrial protein translation, on chromosome 22q13.

Genes annotated directly (3):
- Trmu (tRNA 5-methylaminomethyl-2-thiouridylate methyltransferase): ISO from OMIM; ISO from ClinVar PMID:16199547
- Lars1 (leucyl-tRNA synthetase 1): ISO from ClinVar PMID:25051973
- Nbas (neuroblastoma amplified sequence): ISO from ClinVar PMID:16199547

Identifier: DOID:0080778
Synonyms: ACUTE INFANTILE LIVER FAILURE DUE TO SYNTHESIS DEFECT OF MTDNA-ENCODED PROTEINS; LFIT
Parent terms: is a autosomal recessive disease; is a Acute Liver Failure
